Pathway: Pyruvate metabolism - Mycobacterium pseudoshottsii
KEGG pathway mpse00620
Organism: Mycobacterium pseudoshottsii (Prokaryotes > Bacteria > Actinomycetota > Mycobacterium)
Derived from the reference map by orthology, which does not show that the pathway is active here.
Class: Metabolism > Carbohydrate metabolism

Pyruvate oxidation, pyruvate => acetyl-CoA (module M00307, complete in this genome):
(1) Pyruvate + Thiamin diphosphate => 2-(alpha-Hydroxyethyl)thiamine diphosphate. Pyruvate + Thiamin diphosphate <=> 2-(alpha-Hydroxyethyl)thiamine diphosphate + CO2 (R00014, EC 1.2.4.1). Catalysed by pyruvate dehydrogenase E1 component subunit alpha: pdhA (MPSD_35650); pyruvate dehydrogenase E1 component: aceE (MPSD_34110), MPSD_40060.
(2) 2-(alpha-Hydroxyethyl)thiamine diphosphate + Enzyme N6-(lipoyl)lysine <=> [Dihydrolipoyllysine-residue acetyltransferase] S-acetyldihydrolipoyllysine + Thiamin diphosphate (R03270, EC 1.2.4.1). Catalysed by pyruvate dehydrogenase E1 component subunit alpha: pdhA; pyruvate dehydrogenase E1 component: aceE, MPSD_40060.
(3) [Dihydrolipoyllysine-residue acetyltransferase] S-acetyldihydrolipoyllysine <=> Acetyl-CoA + Enzyme N6-(dihydrolipoyl)lysine. Acetyl-CoA + Enzyme N6-(dihydrolipoyl)lysine <=> CoA + [Dihydrolipoyllysine-residue acetyltransferase] S-acetyldihydrolipoyllysine (R02569, EC 2.3.1.12). Catalysed by pyruvate dehydrogenase E2 component (dihydrolipoyllysine-residue acetyltransferase): MPSD_33430, pdhC (MPSD_35670).
* Alternative to steps 1-3: Pyruvate => Acetyl-CoA. Pyruvate + CoA + NAD+ <=> Acetyl-CoA + CO2 + NADH + H+ (R00209, EC 1.2.1.104). Catalysed by pyruvate dehydrogenase E1 component subunit alpha: pdhA; pyruvate dehydrogenase E1 component: aceE, MPSD_40060; dihydrolipoyl dehydrogenase: lpdC (MPSD_09090); pyruvate dehydrogenase E2 component (dihydrolipoyllysine-residue acetyltransferase): MPSD_33430, pdhC. Alternatively: 2 Reduced ferredoxin + Acetyl-CoA + CO2 + 2 H+ <=> 2 Oxidized ferredoxin + Pyruvate + CoA (R01196, EC 1.2.7.1, 1.2.7.11). Catalysed by 2-oxoglutarate/2-oxoacid ferredoxin oxidoreductase subunit alpha: korA (MPSD_38590); 2-oxoglutarate/2-oxoacid ferredoxin oxidoreductase subunit beta: MPSD_38580; pyruvate-ferredoxin/flavodoxin oxidoreductase: nifJ-1 (MPSD_34840). Alternatively: Pyruvate + CoA + Oxidized flavodoxin <=> Acetyl-CoA + CO2 + Reduced flavodoxin (R10866, EC 1.2.8.1). Catalysed by pyruvate-ferredoxin/flavodoxin oxidoreductase: nifJ-1.
(4) Enzyme N6-(dihydrolipoyl)lysine <=> Enzyme N6-(lipoyl)lysine. Enzyme N6-(dihydrolipoyl)lysine + NAD+ <=> Enzyme N6-(lipoyl)lysine + NADH + H+ (R07618, EC 1.8.1.4). Catalysed by dihydrolipoyl dehydrogenase: lpdC.

Phosphate acetyltransferase-acetate kinase pathway, acetyl-CoA => acetate (module M00579, complete in this genome):
(1) Acetyl-CoA <=> Acetyl phosphate. Acetyl-CoA + Orthophosphate <=> CoA + Acetyl phosphate (R00230, EC 2.3.1.8). Catalysed by phosphate acetyltransferase: pta (MPSD_08250).
(2) Acetyl phosphate <=> Acetate. ATP + Acetate <=> ADP + Acetyl phosphate (R00315, EC 2.7.2.1). Catalysed by acetate kinase: ackA (MPSD_08260).

CAM (Crassulacean acid metabolism), dark (module M00168, complete in this genome):
(1) Phosphoenolpyruvate + CO2 => Oxaloacetate. Orthophosphate + Oxaloacetate <=> H2O + Phosphoenolpyruvate + CO2 (R00345, EC 4.1.1.31). Catalysed by phosphoenolpyruvate carboxylase: ppc (MPSD_22760).
(2) Oxaloacetate <=> (S)-Malate. (S)-Malate + NAD+ <=> Oxaloacetate + NADH + H+ (R00342, EC 1.1.1.37). Catalysed by malate dehydrogenase: mdh (MPSD_16650).

Further reactions:
* Pyruvate <=> Phosphoenolpyruvate. ATP + Pyruvate + Orthophosphate <=> AMP + Phosphoenolpyruvate + Diphosphate (R00206, EC 2.7.9.1). Catalysed by pyruvate, orthophosphate dikinase: ppdK (MPSD_44710).
* Pyruvate <=> Phosphoenolpyruvate. ATP + Pyruvate + H2O <=> AMP + Phosphoenolpyruvate + Orthophosphate (R00199, EC 2.7.9.2). Catalysed by pyruvate, water dikinase: MPSD_34860.
* Phosphoenolpyruvate => Pyruvate. ATP + Pyruvate <=> ADP + Phosphoenolpyruvate (R00200, EC 2.7.1.40). Catalysed by pyruvate kinase: pyk (MPSD_24590).
* Acetate <=> Acetyl adenylate. ATP + Acetate <=> Diphosphate + Acetyl adenylate (R00316, EC 6.2.1.1). Catalysed by acetyl-CoA synthetase: acsA (MPSD_03170), MPSD_35640.
* Acetyl adenylate <=> Acetyl-CoA. Acetyl adenylate + CoA <=> AMP + Acetyl-CoA (R00236, EC 6.2.1.1). Catalysed by acetyl-CoA synthetase: acsA, MPSD_35640.
* Acetyl-CoA => Acetoacetyl-CoA. 2 Acetyl-CoA <=> CoA + Acetoacetyl-CoA (R00238, EC 2.3.1.9). Catalysed by acetyl-CoA C-acetyltransferase: fadA2 (MPSD_06190), ltp3 (MPSD_52060), fadA6 (MPSD_52450).
* Acetyl-CoA => (S)-Malate. (S)-Malate + CoA <=> Acetyl-CoA + H2O + Glyoxylate (R00472, EC 2.3.3.9). Catalysed by malate synthase: glcB (MPSD_27890).
* Pyruvate => Oxaloacetate. ATP + Pyruvate + HCO3- <=> ADP + Orthophosphate + Oxaloacetate (R00344, EC 6.4.1.1). Catalysed by pyruvate carboxylase: pca (MPSD_40890).
* Acetyl-CoA => Malonyl-CoA. ATP + Acetyl-CoA + HCO3- <=> ADP + Orthophosphate + Malonyl-CoA (R00742, EC 6.4.1.2). Catalysed by acetyl-CoA carboxylase biotin carboxyl carrier protein: MPSD_15200; acetyl-CoA/propionyl-CoA/long-chain acyl-CoA carboxylase, biotin carboxylase, biotin carboxyl carrier protein: accA3 (MPSD_14270); acetyl-CoA/propionyl-CoA carboxylase carboxyl transferase subunit: accD6 (MPSD_34170).
* Acetyl-CoA => alpha-Isopropylmalate. alpha-Isopropylmalate + CoA <=> Acetyl-CoA + 3-Methyl-2-oxobutanoic acid + H2O (R01213, EC 2.3.3.13). Catalysed by 2-isopropylmalate synthase: leuA (MPSD_02420).
* Phosphoenolpyruvate => Pyruvate. Nucleoside triphosphate + Pyruvate <=> NDP + Phosphoenolpyruvate (R02320, EC 2.7.1.40). Catalysed by pyruvate kinase: pyk.
* Oxaloacetate <=> Phosphoenolpyruvate. GTP + Oxaloacetate <=> GDP + Phosphoenolpyruvate + CO2 (R00431, EC 4.1.1.32). Catalysed by phosphoenolpyruvate carboxykinase (GTP): pckG (MPSD_05570).
* Oxaloacetate <=> Phosphoenolpyruvate. ITP + Oxaloacetate <=> IDP + Phosphoenolpyruvate + CO2 (R00726, EC 4.1.1.32). Catalysed by phosphoenolpyruvate carboxykinase (GTP): pckG.
* (S)-Malate <=> Fumarate. (S)-Malate <=> Fumarate + H2O (R01082, EC 4.2.1.2). Catalysed by fumarate hydratase, class II: fumC (MPSD_45090).
* (S)-Malate <=> Oxaloacetate. (S)-Malate + FAD <=> Oxaloacetate + FADH2 (R01257, EC 1.1.5.4). Catalysed by malate dehydrogenase (quinone): mqo (MPSD_18900).
* (S)-Lactate => Pyruvate. (S)-Lactate + 2 Ferricytochrome c <=> Pyruvate + 2 Ferrocytochrome c + 2 H+ (R00196, EC 1.1.2.3). Catalysed by L-lactate dehydrogenase (cytochrome): lldD2 (MPSD_28310).
* (S)-Lactate => Acetate. (S)-Lactate + Oxygen <=> Acetate + CO2 + H2O (R00319, EC 1.13.12.4). Catalysed by lactate 2-monooxygenase: MPSD_40160.
* Ethanol <=> Acetaldehyde. Ethanol + NADP+ <=> Acetaldehyde + NADPH + H+ (R00746, EC 1.1.1.2). Catalysed by alcohol dehydrogenase (NADP+): adhC (MPSD_41920).
* Acetaldehyde <=> Acetyl-CoA. Acetaldehyde + CoA + NAD+ <=> Acetyl-CoA + NADH + H+ (R00228, EC 1.2.1.10). Catalysed by acetaldehyde dehydrogenase: mhpF (MPSD_43490), MPSD_52210.
* Acetaldehyde <=> Acetate. Acetaldehyde + NAD+ + H2O <=> Acetate + NADH + H+ (R00710, EC 1.2.1.3). Catalysed by aldehyde dehydrogenase (NAD+): MPSD_29680.
* Acetaldehyde <=> Acetate. Acetaldehyde + NADP+ + H2O <=> Acetate + NADPH + H+ (R00711, EC 1.2.1.-). Catalysed by aldehyde dehydrogenase: MPSD_09040, MPSD_51010.
* Ethanol <=> Acetaldehyde. Ethanol + NAD+ <=> Acetaldehyde + NADH + H+ (R00754, EC 1.1.1.1). Catalysed by S-(hydroxymethyl)glutathione dehydrogenase / alcohol dehydrogenase: adhB (MPSD_51260); alcohol dehydrogenase, propanol-preferring: adhA (MPSD_28150), MPSD_51000.
* (R)-S-Lactoylglutathione => (R)-Lactate. (R)-S-Lactoylglutathione + H2O <=> Glutathione + (R)-Lactate (R01736, EC 3.1.2.6). Catalysed by hydroxyacylglutathione hydrolase: MPSD_21680.
* (R)-S-Lactoylglutathione <=> Methylglyoxal. (R)-S-Lactoylglutathione <=> Glutathione + Methylglyoxal (R02530, EC 4.4.1.5). Catalysed by lactoylglutathione lyase: MPSD_34880.

Modules complete in this genome:
* Phosphate acetyltransferase-acetate kinase pathway, acetyl-CoA => acetate (M00579)
* CAM (Crassulacean acid metabolism), dark (M00168)
* Pyruvate oxidation, pyruvate => acetyl-CoA (M00307)
